Sesquiterpenoid and triterpenoid biosynthesis - Cupriavidus pauculus
KEGG pathway cpau00909
Organism: Cupriavidus pauculus (Prokaryotes > Bacteria > Betaproteobacteria > Cupriavidus)
The steps and any description are KEGG's general ones. This genome's genes are matched to them by orthology.
Class: Metabolism > Metabolism of terpenoids and polyketides

Sesquiterpenoids (C15 terpenoids) are a group of terpenoids consisting of three isoprene units. They are derive from farnesyl diphosphate (FPP) and can be cyclized to produce various skeletal structures. Sesquiterpenoid biosynthesis begins with the loss of diphosphate from FPP under the action of sesquiterpene synthesis enzymes, generating an allylic cation that is highly susceptible to intramolecular attacks. Cyclization of the farnesyl cation may take place onto either of the remaining double bonds with the result that 6-, 10-, or 11-membered rings may be formed. Many sesquiterpenoids have been isolated from plants, fungi, marine organisms, and Streptomyces species. This map shows a few examples of acyclic and cyclic sesquiterpenoids.

[Reactions]
* trans,trans-Farnesyl diphosphate => Presqualene diphosphate. 2 trans,trans-Farnesyl diphosphate <=> Diphosphate + Presqualene diphosphate (R00702, EC 2.5.1.21). Catalysed by farnesyl-diphosphate farnesyltransferase: EHF44_21120.
* Presqualene diphosphate => Squalene. Presqualene diphosphate + NADPH + H+ <=> Diphosphate + Squalene + NADP+ (R02872, EC 2.5.1.21). Catalysed by farnesyl-diphosphate farnesyltransferase: EHF44_21120.
* Squalene <=> Diploptene (R07322, EC 5.4.99.17). Catalysed by squalene-hopene/tetraprenyl-beta-curcumene cyclase: shc (EHF44_18565), shc (EHF44_19255).
* Squalene => Diplopterol. Squalene + H2O <=> Diplopterol (R07323, EC 4.2.1.129). Catalysed by squalene-hopene/tetraprenyl-beta-curcumene cyclase: shc.

[Compounds on the reference map, across all species]
trans,trans-Farnesyl diphosphate; Squalene; (S)-2,3-Epoxysqualene; (2E,6E)-Farnesol; Pentalenene; Trichodiene; Aristolochene; (2Z,6E)-Farnesol; Presqualene diphosphate; 2-trans,6-trans-Farnesal; PR-toxin; Nivalenol; Tetrahymanol; Diplopterol; Diploptene; delta-Cadinene; Gossypol; alpha-Amyrin; beta-Amyrin; Lupeol; Taraxerol; Costunolide; Capsidiol; beta-Caryophyllene; alpha-Farnesene; beta-Farnesene; Germacrene B; Humulene; Longifolene; Nerolidol; beta-Selinene; Solavetivone; Vetispiradiene; Amorpha-4,11-diene; (+)-Germacrene A; (-)-Germacrene D; (1E,4S,5E,7R)-Germacra-1(10),5-dien-11-ol; (+)-epi-Isozizaene; Geosmin; (S)-beta-Bisabolene; gamma-Bisabolene; gamma-Humulene; (+)-Valencene; (5S)-Albaflavenol; Albaflavenone; (5R)-Albaflavenol; 8-epi-Cedrol; Germacra-1(10),4,11(13)-trien-12-ol; Germacrene A acid; 5-Epiaristolochene; Solavetivol; 24-Hydroxy-beta-amyrin; (+)-alpha-Santalene; (+)-alpha-Barbatene; (+)-delta-Selinene; (3R,6E)-Nerolidol; Germacrene C; (E)-gamma-Bisabolene; (E)-alpha-Bisabolene; (S)-beta-Macrocarpene; cis-Muurola-3,5-diene; Patchoulol; Isomultiflorenol; Cucurbitadienol; Protostadienol; Arabidiol; Dammarenediol-II; Thalianol; Germanicol; Dammara-20,24-diene; Camelliol C; Lupan-3beta,20-diol; (+)-beta-Chamigrene; Parkeol; Pentalen-13-al; (+)-beta-Caryophyllene; (+)-Caryolan-1-ol; 7-epi-alpha-Selinene; 5-epi-alpha-Selinene; Avermitilol; Achilleol B; alpha-seco-Amyrin; Marneral; beta-seco-Amyrin; Tirucalla-7,24-dien-3beta-ol; Baruol; (E)-2-epi-beta-Caryophyllene; (+)-epi-alpha-Bisabolol; (+)-Thujopsene

[Related pathways]
* Steroid biosynthesis; Terpenoid backbone biosynthesis
